LPS core biosynthesis in Paralteromonas sediminis

Class: Bacterial outer membrane biogenesis. Proteins placed by automatic annotation (unreviewed entries).

Member: lipid IVA 3-deoxy-D-manno-octulosonic acid transferase (EC 2.4.99.12). Genes: DRW07_09965 (A0A3N5YM84)
  lipid IVA (E. coli) + CMP-3-deoxy-beta-D-manno-octulosonate = alpha-Kdo-(2->6)-lipid IVA (E. coli) + CMP + H(+) [RHEA:28066]
Member: 3-deoxy-D-manno-octulosonic acid kinase (EC 2.7.1.166). Genes: kdkA (DRW07_16280, A0A3N5Z598)
  an alpha-Kdo-(2->6)-lipid IVA + ATP = a 4-O-phospho-alpha-Kdo-(2->6)-lipid IVA + ADP + H(+) [RHEA:74271]
